L-tryptophan biosynthesis in Methanothrix soehngenii GP6

Class: Amino-acid biosynthesis. Proteins placed by automatic annotation (unreviewed entries).

Sub-pathway: L-tryptophan from chorismate
Step 1 of 5: anthranilate synthase (EC 4.1.3.27). Genes: trpE (MCON_1299, F4C0I1)
  chorismate + L-glutamine = anthranilate + pyruvate + L-glutamate + H(+) [RHEA:21732]
Step 2 of 5: anthranilate phosphoribosyltransferase (EC 2.4.2.18). Genes: trpD (MCON_0565, F4BX11), trpD (MCON_1297, F4C0H9)
  N-(5-phospho-beta-D-ribosyl)anthranilate + diphosphate = 5-phospho-alpha-D-ribose 1-diphosphate + anthranilate [RHEA:11768]
Step 3 of 5: phosphoribosylanthranilate isomerase (EC 5.3.1.24). Genes: trpF (MCON_1298, F4C0I0)
  N-(5-phospho-beta-D-ribosyl)anthranilate = 1-(2-carboxyphenylamino)-1-deoxy-D-ribulose 5-phosphate [RHEA:21540]
Step 4 of 5: indole-3-glycerol-phosphate synthase (EC 4.1.1.48). Genes: trpC (MCON_1301, F4C0I3)
  1-(2-carboxyphenylamino)-1-deoxy-D-ribulose 5-phosphate + H(+) = (1S,2R)-1-C-(indol-3-yl)glycerol 3-phosphate + CO2 + H2O [RHEA:23476]
Step 5 of 5: tryptophan synthase (EC 4.2.1.20). Genes: trpA (MCON_1800, F4BVG8), trpB (MCON_1801, F4BVG9), trpB (MCON_2511, F4BYZ8)
  (1S,2R)-1-C-(indol-3-yl)glycerol 3-phosphate + L-serine = D-glyceraldehyde 3-phosphate + L-tryptophan + H2O [RHEA:10532]
